Nitrogen metabolism - Megasphaera elsdenii
KEGG pathway med00910
Organism: Megasphaera elsdenii (Prokaryotes > Bacteria > other Bacillota > Megasphaera)
Projected from a reference pathway through KEGG orthologs, so not all of it need apply to this organism.
Class: Metabolism > Energy metabolism

Reactions:
Nitrogen => Ammonia. 16 ATP + Nitrogen + 8 Reduced ferredoxin + 8 H+ + 16 H2O <=> 16 Orthophosphate + 16 ADP + 8 Oxidized ferredoxin + 2 Ammonia + Hydrogen (R05185, EC 1.18.6.1). Catalysed by nitrogenase iron protein NifH: MELS_0445, MELS_0454.
Nitrite => Ammonia. Ammonia + 2 H2O + 6 Oxidized ferredoxin <=> Nitrite + 6 Reduced ferredoxin + 6 H+ (R00790, EC 1.7.7.1). Catalysed by ferredoxin-nitrite reductase: MELS_2103.
Carbamoyl phosphate => Carbamate. ATP + Carbamate <=> ADP + Carbamoyl phosphate (R01395, EC 2.7.2.2). Catalysed by carbamate kinase: MELS_0599.
Ammonia => L-Glutamine. ATP + L-Glutamate + Ammonia <=> ADP + Orthophosphate + L-Glutamine (R00253, EC 6.3.1.2). Catalysed by glutamine synthetase: MELS_1915.
L-Glutamate <=> Ammonia. L-Glutamate + NADP+ + H2O <=> 2-Oxoglutarate + Ammonia + NADPH + H+ (R00248, EC 1.4.1.13, 1.4.1.4). Catalysed by glutamate dehydrogenase (NADP+): MELS_0760, MELS_1824; glutamate synthase (NADPH) large chain: MELS_0304; glutamate synthase (NADPH) small chain: MELS_0704.
L-Glutamine => L-Glutamate. 2 L-Glutamate + NADP+ <=> L-Glutamine + 2-Oxoglutarate + NADPH + H+ (R00114, EC 1.4.1.13). Catalysed by glutamate synthase (NADPH) large chain: MELS_0304; glutamate synthase (NADPH) small chain: MELS_0704.
CO2 => HCO3-. HCO3- + H+ <=> CO2 + H2O (R10092, EC 4.2.1.1). Catalysed by carbonic anhydrase: MELS_0705.
Hydroxylamine => Ammonia. Ammonia + NAD+ + H2O <=> Hydroxylamine + NADH + H+ (R00143, EC 1.7.99.1). Catalysed by hydroxylamine reductase: MELS_0632.
2-Nitropropane => Nitrite. Ethylnitronate + Oxygen + Reduced FMN <=> Acetaldehyde + Nitrite + FMN + H2O (R00025, EC 1.13.12.16). Catalysed by nitronate monooxygenase: MELS_0068.
Nitrile => Ammonia. Nitrile + 2 H2O <=> Carboxylate + Ammonia (R00540, EC 3.5.5.1). Catalysed by nitrilase: MELS_1676.
